L-proline degradation into L-glutamate in Sphingomonas adhaesiva

Class: Amino-acid degradation. Proteins placed by automatic annotation (unreviewed entries).

Sub-pathway: L-glutamate from L-proline
Step 2 of 2: L-glutamate gamma-semialdehyde dehydrogenase (EC 1.2.1.88); proline dehydrogenase (EC 1.5.5.2). Genes: putA (COA07_00375, A0A2A4IBV2)
  L-glutamate 5-semialdehyde + NAD(+) + H2O = L-glutamate + NADH + 2 H(+) [RHEA:30235]
  L-proline + a quinone = (S)-1-pyrroline-5-carboxylate + a quinol + H(+) [RHEA:23784]
